Organism: Pseudoteredinibacter isoporae. Proteins placed by automatic annotation (unreviewed entries).

Sub-pathway: (R)-pantoate from 3-methyl-2-oxobutanoate
Step 1 of 2: 3-methyl-2-oxobutanoate hydroxymethyltransferase (EC 2.1.2.11). Genes: panB (HNR48_003270, A0A7X0JWV4), panB (HNR48_001498, A0A7X0MVK9)
  (6R)-5,10-methylene-5,6,7,8-tetrahydrofolate + 3-methyl-2-oxobutanoate + H2O = 2-dehydropantoate + (6S)-5,6,7,8-tetrahydrofolate [RHEA:11824]
Step 2 of 2: 2-dehydropantoate 2-reductase (EC 1.1.1.169). Genes: HNR48_002394 (A0A7X0MXL3)
  (R)-pantoate + NADP(+) = 2-dehydropantoate + NADPH + H(+) [RHEA:16233]

Sub-pathway: (R)-pantothenate from (R)-pantoate and beta-alanine
Step 1 of 1: pantoate--beta-alanine ligase (AMP-forming) (EC 6.3.2.1). Genes: panC (HNR48_004186, A0A7X0JYM5)
  (R)-pantoate + beta-alanine + ATP = (R)-pantothenate + AMP + diphosphate + H(+) [RHEA:10912]

Pathway: (R)-pantothenate biosynthesis (cofactor biosynthesis) in Pseudoteredinibacter isoporae.
